Lipoprotein biosynthesis (N-acyl transfer) in Thermasporomyces composti

Class: Protein modification. Proteins placed by automatic annotation (unreviewed entries).

Member: apolipoprotein N-acyltransferase (EC 2.3.1.269). Genes: lnt (DFJ64_0005, A0A3D9V901)
  N-terminal S-1,2-diacyl-sn-glyceryl-L-cysteinyl-[lipoprotein] + a glycerophospholipid = N-acyl-S-1,2-diacyl-sn-glyceryl-L-cysteinyl-[lipoprotein] + a 2-acyl-sn-glycero-3-phospholipid + H(+) [RHEA:48228]
